Protoporphyrin-IX biosynthesis in Lynx pardinus

Class: Porphyrin-containing compound metabolism. Proteins placed by automatic annotation (unreviewed entries).

Sub-pathway: 5-aminolevulinate from glycine
Step 1 of 1: 5-aminolevulinate synthase (EC 2.3.1.37). Genes: LYPA_23C015318 (A0A485MCZ2), LYPA_23C012955 (A0A485NIW6)
  succinyl-CoA + glycine + H(+) = 5-aminolevulinate + CO2 + CoA [RHEA:12921]

Sub-pathway: coproporphyrinogen-III from 5-aminolevulinate
Step 1 of 4: porphobilinogen synthase (EC 4.2.1.24). Genes: LYPA_23C016806 (A0A485P5N9)
  2 5-aminolevulinate = porphobilinogen + 2 H2O + H(+) [RHEA:24064]
Step 2 of 4: hydroxymethylbilane synthase (EC 2.5.1.61). Genes: LYPA_23C006854 (A0A485P391)
  4 porphobilinogen + H2O = hydroxymethylbilane + 4 NH4(+) [RHEA:13185]
Step 3 of 4: uroporphyrinogen-III synthase (EC 4.2.1.75). Genes: LYPA_23C013977 (A0A485NAZ4)
  hydroxymethylbilane = uroporphyrinogen III + H2O [RHEA:18965]
Step 4 of 4: uroporphyrinogen decarboxylase (EC 4.1.1.37). Genes: LYPA_23C020961 (A0A485PBL4)
  uroporphyrinogen III + 4 H(+) = coproporphyrinogen III + 4 CO2 [RHEA:19865]
  uroporphyrinogen I + 4 H(+) = coproporphyrinogen I + 4 CO2 [RHEA:31239]

Sub-pathway: protoporphyrinogen-IX from coproporphyrinogen-III (O2 route)
Step 1 of 1: coproporphyrinogen oxidase (EC 1.3.3.3). Genes: LYPA_23C014712 (A0A485NAC0)
  coproporphyrinogen III + O2 + 2 H(+) = protoporphyrinogen IX + 2 CO2 + 2 H2O [RHEA:18257]

Sub-pathway: protoporphyrin-IX from protoporphyrinogen-IX
Step 1 of 1: protoporphyrinogen oxidase (EC 1.3.3.4). Genes: LYPA_23C011281 (A0A485MHV3)
  protoporphyrinogen IX + 3 O2 = protoporphyrin IX + 3 H2O2 [RHEA:25576]
